# Homologous recombination - Hyaena hyaena (striped hyena)
KEGG pathway hhv03440
Organism: Hyaena hyaena (striped hyena) (Eukaryotes > Animals > Mammals > Carnivora)
Projected from a reference pathway through KEGG orthologs, so not all of it need apply to this organism.
Class: Genetic Information Processing > Replication and repair

## Interactions and regulation (reference wiring, genes placed by orthology)
- Key: -> activation, -| inhibition, => induced expression, =| repressed expression, --- binding, -+- dissociation, ..> indirect effect, -/- lost interaction, ... state change.
- ATM phosphorylates BRCA1
- BRCA1 --- BRIP1; BARD1; RBBP8; PALB2; ABRAXAS1
- BRCA1 is linked to BRCA2 and SEM1 (relation type not given)
- RBBP8 --- MRE11
- BRIP1 --- TOPBP1
- BRCA2 --- SEM1
- PALB2 --- BRCA2
- RAD50 --- MRE11; RBBP8
- RAD50 is linked to NBN (relation type not given)
- BABAM1 --- BABAM2; BRCC3; ABRAXAS1
- BABAM1 is linked to UIMC1 (relation type not given)
- SYCP3/120243983 [SYCP3] -| BRCA2

## Genes
- PNPT1 (120220934): polyribonucleotide nucleotidyltransferase 1, mitochondrial [K00962; EC 2.7.7.8]
- CDK1 (120244139): cyclin-dependent kinase 1 [K02087; EC 2.7.11.22, 2.7.11.23]
- CDK2 (120219963): cyclin-dependent kinase 2 isoform X1 [K02206; EC 2.7.11.22]
- MCM5 (120230745): DNA replication licensing factor MCM5 [K02209; EC 5.6.2.3]
- MCM7 (120225537): DNA replication licensing factor MCM7 isoform X1 [K02210; EC 5.6.2.3]
- MCM4 (120225462): DNA replication licensing factor MCM4 [K02212; EC 5.6.2.3]
- CHEK1 (120243919): serine/threonine-protein kinase Chk1 [K02216; EC 2.7.11.1]
- POLD1 (120241563): DNA polymerase delta catalytic subunit [K02327; EC 2.7.7.7]
- POLD2 (120238904): DNA polymerase delta subunit 2 [K02328]
- MCM2 (120242733): DNA replication licensing factor MCM2 [K02540; EC 5.6.2.3]
- MCM3 (120220392): DNA replication licensing factor MCM3 [K02541; EC 5.6.2.3]
- MCM6 (120230392): DNA replication licensing factor MCM6 [K02542; EC 5.6.2.3]
- RAD1 (120242467): cell cycle checkpoint protein RAD1 [K02830; EC 3.1.11.2]
- SSBP1 (120232998): single-stranded DNA-binding protein, mitochondrial isoform X1 [K03111]
- TOP3A (120228730): DNA topoisomerase 3-alpha [K03165; EC 5.6.2.1]
- TOP3B (120238869): DNA topoisomerase 3-beta-1 [K03165; EC 5.6.2.1]
- POLD3 (120229632): DNA polymerase delta subunit 3 isoform X1 [K03504]
- POLD4 (120233916): DNA polymerase delta subunit 4 [K03505]
- TP53 (120231386): cellular tumor antigen p53 isoform X1 [K04451]
- RAD51 (120232232): DNA repair protein RAD51 homolog 1 [K04482]
- ATM (120229863): serine-protein kinase ATM isoform X1 [K04728; EC 2.7.11.1]
- ATR (120221751): serine/threonine-protein kinase ATR isoform X1 [K06640; EC 2.7.11.1]
- CHEK2 (120227007): serine/threonine-protein kinase Chk2 isoform X1 [K06641; EC 2.7.11.1]
- RAD17 (120247943): cell cycle checkpoint protein RAD17 [K06662]
- RPA1 (120246322): replication protein A 70 kDa DNA-binding subunit isoform X1 [K07466]
- MLH1 (120235095): DNA mismatch repair protein Mlh1 isoform X1 [K08734]
- MSH6 (120241032): DNA mismatch repair protein Msh6 [K08737]
- BRCA2 (120236814): LOW QUALITY PROTEIN: breast cancer type 2 susceptibility protein [K08775]
- MUS81 (120240134): crossover junction endonuclease MUS81 [K08991; EC 3.1.22.-]
- SLX4 (120236475): structure-specific endonuclease subunit SLX4 [K10484]
- 120227820: ubiquitin-conjugating enzyme E2 N-like [K10580; EC 2.3.2.23]
- UBE2N (120234657): ubiquitin-conjugating enzyme E2 N [K10580; EC 2.3.2.23]
- 120236232: ubiquitin-conjugating enzyme E2 N-like [K10580; EC 2.3.2.23]
- HERC2 (120222421): E3 ubiquitin-protein ligase HERC2 [K10595; EC 2.3.2.26]
- BRCA1 (120226086): breast cancer type 1 susceptibility protein isoform X1 [K10605; EC 2.3.2.27]
- RAD18 (120231273): E3 ubiquitin-protein ligase RAD18 [K10627; EC 2.3.2.27]
- RNF8 (120233821): E3 ubiquitin-protein ligase RNF8 isoform X1 [K10667; EC 2.3.2.27]
- BARD1 (120232465): BRCA1-associated RING domain protein 1 isoform X1 [K10683]
- UBE2V2 (120225461): ubiquitin-conjugating enzyme E2 variant 2 isoform X1 [K10704]
- UBE2V1 (120230416): ubiquitin-conjugating enzyme E2 variant 1 isoform X1 [K10704]
- 120231730: ubiquitin-conjugating enzyme E2 variant 1-like [K10704]
- TOPBP1 (120239531): DNA topoisomerase 2-binding protein 1 isoform X1 [K10728]
- RECQL4 (120246541): LOW QUALITY PROTEIN: ATP-dependent DNA helicase Q4 [K10730; EC 5.6.2.4]
- RPA2 (120231351): replication protein A 32 kDa subunit [K10739]
- RPA3 (120248471): replication protein A 14 kDa subunit [K10740]
- RPA4 (120224970): replication protein A 30 kDa subunit [K10741]
- DNA2 (120232473): DNA replication ATP-dependent helicase/nuclease DNA2 isoform X1 [K10742; EC 5.6.2.3, 3.1.-.-]
- LIG1 (120241883): DNA ligase 1 isoform X1 [K10747; EC 6.5.1.1, 6.5.1.6, 6.5.1.7]
- MRE11 (120247190): double-strand break repair protein MRE11 [K10865]
- RAD50 (120245480): DNA repair protein RAD50 [K10866; EC 3.6.-.-]
- NBN (120237337): nibrin isoform X1 [K10867]
- RAD51B (120237442): DNA repair protein RAD51 homolog 2 [K10869]
- RAD51C (120241914): DNA repair protein RAD51 homolog 3 isoform X1 [K10870]
- RAD51D (120222681): DNA repair protein RAD51 homolog 4 isoform X1 [K10871]
- RAD52 (120234463): DNA repair protein RAD52 homolog isoform X1 [K10873]
- RAD54L (120247057): DNA repair and recombination protein RAD54-like isoform X1 [K10875; EC 5.6.2.-]
- RAD54B (120219661): DNA repair and recombination protein RAD54B [K10877; EC 5.6.2.-]
- XRCC2 (120230922): DNA repair protein XRCC2 [K10879]
- XRCC3 (120247771): DNA repair protein XRCC3 isoform X1 [K10880]
- SEM1 (120240916): LOW QUALITY PROTEIN: 26S proteasome complex subunit SEM1 [K10881]
- EME1 (120229019): crossover junction endonuclease EME1 isoform X1 [K10882; EC 3.1.22.-]
- FANCM (120248954): Fanconi anemia group M protein [K10896]
- PALB2 (120233294): partner and localizer of BRCA2 isoform X1 [K10897]
- WRN (120222863): Werner syndrome ATP-dependent helicase isoform X1 [K10900; EC 5.6.2.4]
- BLM (120248901): Bloom syndrome protein isoform X1 [K10901; EC 5.6.2.4]
- RECQL5 (120228138): ATP-dependent DNA helicase Q5 isoform X1 [K10902; EC 5.6.2.4]
- HUS1 (120234052): checkpoint protein HUS1 isoform X1 [K10903]
- ATRIP (120229276): ATR-interacting protein isoform X1 [K10905]
- RMI1 (120244075): recQ-mediated genome instability protein 1 isoform X1 [K10990]
- RAD9A (120233907): cell cycle checkpoint control protein RAD9A isoform X1 [K10994; EC 3.1.11.2]
- 120220768: histone H2A.Z [K11251]
- 120222444: histone H2A type 3 [K11251]
- 120224445: histone H2A-Bbd type 2/3 [K11251]
- 120225291: histone H2A type 1-E [K11251]
- 120225293: histone H2A type 1-E-like [K11251]
- 120225297: histone H2A type 1-E isoform X1 [K11251]
- 120225298: histone H2A type 1-E [K11251]
- 120225306: histone H2A type 1-E-like [K11251]
- 120226727: histone H2A type 1-E-like [K11251]
- 120226735: histone H2A type 1-E [K11251]
- 120227768: histone H2A type 1-E-like [K11251]
- 120229969: histone H2AX [K11251]
- 120232502: core histone macro-H2A.2 [K11251]
- 120234777: histone H2AX-like [K11251]
- 120236866: histone H2A.J [K11251]
- 120237520: histone H2A-Bbd type 1-like [K11251]
- 120238528: core histone macro-H2A.1 isoform X1 [K11251]
- 120238914: histone H2A.V [K11251]
- 120241211: histone H2A type 2-A [K11251]
- 120241240: histone H2A type 2-B [K11251]
- 120241241: histone H2A type 2-C [K11251]
- 120248251: histone H2A-beta, sperm-like [K11251]
- 120248324: histone H2A-Bbd type 1-like [K11251]
- 120248797: histone H2A type 1-B [K11251]
- 120248798: histone H2A type 1-B [K11251]
- 120248799: histone H2A type 1-E [K11251]
- 120248800: histone H2A type 1-C [K11251]
- 120248801: histone H2A type 1-E [K11251]
- 120248802: histone H2A type 1-B-like [K11251]
- 120248824: histone H2A type 1-C-like [K11251]
- 120248841: histone H2A type 1-B-like [K11251]
- PDS5A (120228529): sister chromatid cohesion protein PDS5 homolog A [K11267]
- PDS5B (120236818): sister chromatid cohesion protein PDS5 homolog B isoform X1 [K11267]
- H1-4 (120248788): histone H1.4 [K11275]
- H1-6 (120248793): histone H1t [K11275]
- BRCC3 (120224449): lys-63-specific deubiquitinase BRCC36 isoform X1 [K11864; EC 3.4.19.-]
- BABAM2 (120235936): BRISC and BRCA1-A complex member 2 isoform X1 [K12173]
- SLX1A (120242278): structure-specific endonuclease subunit SLX1 [K15078; EC 3.6.1.-]
- PIF1 (120222285): ATP-dependent DNA helicase PIF1 [K15255; EC 5.6.2.3]
- GEN1 (120222501): flap endonuclease GEN homolog 1 [K15338; EC 3.1.-.-]
- BRIP1 (120241928): LOW QUALITY PROTEIN: Fanconi anemia group J protein [K15362; EC 5.6.2.3]
- RMI2 (120232695): recQ-mediated genome instability protein 2 [K15365]
- PIAS4 (120242097): E3 SUMO-protein ligase PIAS4 [K16065; EC 2.3.2.27]
- 120243983: synaptonemal complex protein 3-like [K19528]
- SYCP3 (120245444): synaptonemal complex protein 3 isoform X1 [K19528]
- RBBP8 (120220885): DNA endonuclease RBBP8 [K20773; EC 3.1.-.-]
- ABRAXAS1 (120246467): BRCA1-A complex subunit Abraxas 1 isoform X1 [K20774]
- UIMC1 (120236797): BRCA1-A complex subunit RAP80 isoform X1 [K20775]
- BABAM1 (120239231): BRISC and BRCA1-A complex member 1 [K20776]
- 120227584: E3 ubiquitin-protein ligase RNF168-like [K20779; EC 2.3.2.31]
- RNF168 (120244381): E3 ubiquitin-protein ligase RNF168 [K20779; EC 2.3.2.31]
- MDC1 (120222659): mediator of DNA damage checkpoint protein 1 isoform X1 [K20780]
- TP53BP1 (120232287): tumor suppressor p53-binding protein 1 [K20915]
- NSMCE2 (120231761): E3 SUMO-protein ligase NSE2 isoform X1 [K22756; EC 2.3.2.-]
- FIGNL1 (120234042): fidgetin-like protein 1 [K22766; EC 5.6.2.-]
- SMC5 (120221661): structural maintenance of chromosomes protein 5 isoform X1 [K22803]
- SMC6 (120222500): structural maintenance of chromosomes protein 6 isoform X1 [K22804]
- SPIDR (120224658): DNA repair-scaffolding protein isoform X1 [K22806]
- NSMCE1 (120249048): non-structural maintenance of chromosomes element 1 homolog [K22817; EC 2.3.2.27]
- NSMCE3 (120225977): non-structural maintenance of chromosomes element 3 homolog [K22823]
- 120227677: melanoma-associated antigen B10-like [K22823]
- NSMCE4A (120244107): non-structural maintenance of chromosomes element 4 homolog A [K22825]
- ZSWIM7 (120228753): zinc finger SWIM domain-containing protein 7 [K25770]
- SWSAP1 (120244463): ATPase SWSAP1 [K25771]
- SLF1 (120236546): SMC5-SMC6 complex localization factor protein 1 isoform X1 [K26126]
- 120243196: SMC5-SMC6 complex localization factor protein 2 isoform X1 [K26127]
